Gut microbiome atlas model msp_0592: Purine metabolism
Organism: unclassified Christensenellaceae-Catabacteriaceae (metagenomic species pangenome msp_0592)
68 reactions.
The model file names no subsystems; reactions are grouped by the subsystem or pathway that their identifiers have in BiGG, VMH, KEGG or MetaCyc, so a group may be only a fragment of its pathway.

- H2O + ATP => ADP + Phosphate + H+ in the cytosol. ATP phosphohydrolase (protein-secreting) (EC 3.6.1.3, 3.6.1.5, 3.6.1.8, 3.6.1.15, 3.6.3.1, 3.6.3.2, 3.6.3.3, 3.6.3.4, 3.6.3.5, 3.6.3.6, 3.6.3.7, 3.6.3.8, 3.6.3.9, 3.6.3.10, 3.6.3.11, 3.6.3.12, 3.6.3.14, 3.6.3.15, 3.6.3.16, 3.6.3.17, 3.6.3.18, 3.6.3.19, 3.6.3.20, 3.6.3.21, 3.6.3.22, 3.6.3.23, 3.6.3.24, 3.6.3.25, 3.6.3.26, 3.6.3.27, 3.6.3.28, 3.6.3.29, 3.6.3.30, 3.6.3.31, 3.6.3.32, 3.6.3.33, 3.6.3.34, 3.6.3.35, 3.6.3.36, 3.6.3.37, 3.6.3.38, 3.6.3.39, 3.6.3.40, 3.6.3.41, 3.6.3.42, 3.6.3.43, 3.6.3.44, 3.6.3.46, 3.6.3.47, 3.6.3.48, 3.6.3.49, 3.6.3.50, 3.6.3.51, 3.6.3.52, 3.6.3.53, 3.6.4.1, 3.6.4.2, 3.6.4.3, 3.6.4.4, 3.6.4.5, 3.6.4.6, 3.6.4.7, 3.6.4.8, 3.6.4.9, 3.6.4.10, 3.6.4.11, 3.6.1.-), no gene assigned.
- H2O + ATP => PPi + AMP in the cytosol. ATP pyrophosphohydrolase (EC 3.6.1.8), no gene assigned.
- ATP => PPi + cAMP in the cytosol. ATP pyrophosphate-lyase (cyclizing) (EC 4.6.1.1), no gene assigned.
- H2O + cAMP => AMP in the cytosol. Adenosine 3',5'-phosphate 5'-nucleotidohydrolase (EC 3.1.4.17), no gene assigned.
- ATP + AMP <=> 2 ADP in the cytosol. ATP:AMP phosphotransferase (EC 2.7.4.3), no gene assigned.
- H2O + AMP <=> ribose-5-phosphate + Adenine in the cytosol. AMP phosphoribohydrolase (EC 3.2.2.4), no gene assigned.
- PRPP + Adenine => PPi + AMP in the cytosol. AMP:pyrophosphate phosphoribosyltransferase (EC 2.4.2.7, 2.4.2.8), no gene assigned.
- Phosphate + H+ + Adenosine <=> Adenine + Ribose 1-phosphate in the cytosol. Adenosine:orthophosphate ribosyltransferase (EC 2.4.2.1), no gene assigned.
- Phosphate + H+ + Deoxyadenosine <=> Adenine + deoxyribose-1-phosphate in the cytosol. Deoxyadenosine:orthophosphate ribosyltransferase (EC 2.4.2.1, 2.4.2.4), no gene assigned.
- Phosphate + H+ + Deoxyguanosine <=> Guanine + deoxyribose-1-phosphate in the cytosol. Deoxyguanosine:orthophosphate ribosyltransferase (EC 2.4.2.1, 2.4.2.4), no gene assigned.
- PRPP + Guanine => PPi + GMP in the cytosol. GMP:pyrophosphate phosphoribosyltransferase (EC 2.4.2.7, 2.4.2.8, 2.4.2.22), no gene assigned.
- ATP + GMP <=> ADP + GDP in the cytosol. ATP:(d)GMP phosphotransferase (EC 2.7.4.8), no gene assigned.
- H2O + GMP => Phosphate + H+ + Guanosine in the cytosol. Guanosine 5'-monophosphate phosphohydrolase (EC 3.1.3.5, 3.1.3.5), no gene assigned.
- Phosphate + H+ + Guanosine <=> Guanine + Ribose 1-phosphate in the cytosol. guanosine:orthophosphate ribosyltransferase (EC 2.4.2.1, 2.4.2.15), no gene assigned.
- Phosphate + H+ + Inosine <=> HYXN + Ribose 1-phosphate in the cytosol. inosine:orthophosphate ribosyltransferase (EC 2.4.2.1, 2.4.2.15), no gene assigned.
- PRPP + HYXN => PPi + IMP in the cytosol. IMP:pyrophosphate phosphoribosyltransferase (EC 2.4.2.8), no gene assigned.
- H2O + IMP => Phosphate + H+ + Inosine in the cytosol. Inosine 5'-monophosphate phosphohydrolase (EC 3.1.3.5, 3.1.3.5), no gene assigned.
- H2O + IMP <=> FAICAR in the cytosol. IMP 1,2-hydrolase (decyclizing) (EC 3.5.4.10), no gene assigned.
- H2O + NAD + IMP <=> NADH + H+ + XMP in the cytosol. IMP:NAD+ oxidoreductase (EC 1.1.1.205), no gene assigned.
- ATP + NH3 + XMP <=> PPi + AMP + H+ + GMP in the cytosol. Xanthosine-5'-phosphate:ammonia ligase (AMP-forming) (EC 6.3.4.1, 6.3.5.2), no gene assigned.
- H2O + ATP + L-Glutamine + XMP => PPi + AMP + L-Glutamate + H+ + GMP in the cytosol. Xanthosine-5'-phosphate:L-glutamine amido-ligase (AMP-forming) (EC 6.3.5.2), no gene assigned.
- H2O + XMP => Phosphate + H+ + Xanthosine in the cytosol. Xanthosine 5'-phosphate phosphohydrolase (EC 3.1.3.5, 3.1.3.5), no gene assigned.
- Phosphate + H+ + Xanthosine <=> XAN + Ribose 1-phosphate in the cytosol. Xanthosine:orthophosphate ribosyltransferase (EC 2.4.2.1), no gene assigned.
- H2O + NAD + HYXN <=> NADH + H+ + XAN in the cytosol. Xanthine:NAD+ oxidoreductase (EC 1.17.1.4, 1.1.1.204), no gene assigned.
- H2O + NAD + XAN => NADH + H+ + Urate in the cytosol. xanthine:NAD+ oxidoreductase (EC 1.17.1.4, 1.1.1.204), no gene assigned.
- PRPP + XAN => PPi + XMP in the cytosol. XMP:pyrophosphate phosphoribosyltransferase (EC 2.4.2.22, 2.4.2.8), no gene assigned.
- GTP + L-Aspartate + IMP <=> Phosphate + GDP + 2 H+ + Adenylosuccinate in the cytosol. IMP:L-aspartate ligase (GDP-forming) (EC 6.3.4.4), no gene assigned.
- Adenylosuccinate <=> AMP + Fumarate in the cytosol. N6-(1,2-Dicarboxyethyl)AMP AMP-lyase (EC 4.3.2.2), no gene assigned.
- SAICAR <=> Fumarate + AICAR in the cytosol. 1-(5'-Phosphoribosyl)-5-amino-4-(N-succinocarboxamide)-imidazole (EC 4.3.2.2), no gene assigned.
- 10-Formyltetrahydrofolate + AICAR => Tetrahydrofolate + FAICAR in the cytosol. 10-Formyltetrahydrofolate:5'-phosphoribosyl-5-amino-4- (EC 2.1.2.3), no gene assigned.
- Phosphate + H+ + Deoxyinosine <=> HYXN + deoxyribose-1-phosphate in the cytosol. Deoxyinosine:orthophosphate ribosyltransferase (EC 2.4.2.1, 2.4.2.4), no gene assigned.
- H2O + AMP => Phosphate + H+ + Adenosine in the cytosol. Adenosine 5'-monophosphate phosphohydrolase (EC 3.1.3.5, 3.1.3.5), no gene assigned.
- ATP + Adenosine => ADP + AMP in the cytosol. ATP:adenosine 5'-phosphotransferase (EC 2.7.1.20, 2.7.1.74), no gene assigned.
- H2O + AppppA => ATP + AMP in the cytosol. P1,P4-Bis(5'-adenosyl) tetraphosphate nucleotidohydrolase (EC 3.6.1.17), no gene assigned.
- H2O + GTP => PPi + GMP in the cytosol. Guanosine 5'-triphosphate pyrophosphohydrolase (EC 3.6.1.8, 3.6.1.19), no gene assigned.
- ATP + GTP => AMP + Guanosine 5'-triphosphate,3'-diphosphate in the cytosol. ATP:GTP 3'-pyrophosphotransferase (EC 2.7.6.5), no gene assigned.
- H2O + Guanosine 5'-triphosphate,3'-diphosphate => Phosphate + H+ + Guanosine 3',5'-bis(diphosphate) in the cytosol. Guanosine 3'-diphosphate 5'-triphosphate 5'-phosphohydrolase (EC 3.6.1.11, 3.6.1.40), no gene assigned.
- H2O + Guanosine 3',5'-bis(diphosphate) => PPi + GDP in the cytosol. Guanosine-3',5'-bis(diphosphate) 3'-pyrophosphohydrolase (EC 3.1.7.2), no gene assigned.
- GDP + Phosphoenolpyruvate => Pyruvate + GTP in the cytosol. GTP:pyruvate O2-phosphotransferase (EC 2.7.1.40), no gene assigned.
- GTP => PPi + cGMP in the cytosol. GTP pyrophosphate-lyase (cyclizing) (EC 4.6.1.1, 4.6.1.2), no gene assigned.
- H2O + 3-phosphoadenylylsulfate => Adenosine 3-5-bisphosphate + Sulfate + H+ in the cytosol. 3'-Phosphoadenylylsulfate nucleotidohydrolase (EC 3.6.1.9, 3.6.2.2), no gene assigned.
- H2O + ITP => PPi + IMP in the cytosol. Inosine 5'-triphosphate pyrophosphohydrolase (EC 3.6.1.8, 3.6.1.19), no gene assigned.
- H2O + ADPribose => AMP + ribose-5-phosphate in the cytosol. ADPribose ribophosphohydrolase (EC 3.6.1.13), no gene assigned.
- H2O + L-Glutamine + PRPP => PPi + L-Glutamate + 5-Phosphoribosylamine in the cytosol. 5-Phosphoribosylamine:pyrophosphate phosphoribosyltransferase (EC 2.4.2.14), no gene assigned.
- ATP + Glycine + 5-Phosphoribosylamine => ADP + Phosphate + H+ + GAR in the cytosol. 5-Phospho-D-ribosylamine:glycine ligase (ADP-forming) (EC 6.3.4.13), no gene assigned.
- 10-Formyltetrahydrofolate + GAR => H+ + Tetrahydrofolate + N-Formyl-GAR in the cytosol. 10-Formyltetrahydrofolate:5'-phosphoribosylglycinamide (EC 2.1.2.2), no gene assigned.
- H2O + ATP + L-Glutamine + N-Formyl-GAR => ADP + Phosphate + L-Glutamate + H+ + 5'-Phosphoribosylformylglycinamidine in the cytosol. 5'-Phosphoribosylformylglycinamide:L-glutamine amido-ligase (EC 6.3.5.3), no gene assigned.
- ATP + 5'-Phosphoribosylformylglycinamidine <=> ADP + Phosphate + H+ + AIR in the cytosol. 2-(Formamido)-N1-(5-phosphoribosyl)acetamidine cyclo-ligase (EC 6.3.3.1), no gene assigned.
- H2O + GppppG => GTP + GMP in the cytosol. P1,P4-Bis(5'-nucleosyl)-tetraphosphate nucleotidohydrolase (EC 3.6.1.17), no gene assigned.
- H2O + 2 H+ + Allantoate => CO2 + NH3 + Ureidoglycine in the cytosol. allantoate amidinohydrolase (decarboxylating) (EC 3.5.3.9), no gene assigned.
- H2O + XppppX => XMP + XTP in the cytosol. P1,P4-Bis(5'-nucleosyl)-tetraphosphate nucleotidohydrolase (EC 3.6.1.17), no gene assigned.
- H2O + XTP => PPi + XMP in the cytosol. XTP pyrophosphohydrolase (EC 3.6.1.19), no gene assigned.
- H2O + dITP => PPi + dIMP in the cytosol. 2'-Deoxyinosine-5'-triphosphate pyrophosphohydrolase (EC 3.6.1.19), no gene assigned.
- H2O + 2',3'-Cyclic AMP => 3'-AMP in the cytosol. 2',3'-Cyclic AMP 3'-nucleotidohydrolase (EC 3.1.4.16), no gene assigned.
- H2O + 3'-AMP => Phosphate + H+ + Adenosine in the cytosol. 3'-Adenosine monophosphate phosphohydrolase (EC 3.1.3.6), no gene assigned.
- PRPP + 5-Amino-4-imidazolecarboxyamide => PPi + AICAR in the cytosol. 1-(5'-Phosphoribosyl)-5-amino-4-imidazolecarboxamide:pyrophosphate (EC 2.4.2.7), no gene assigned.
- ATP + L-Aspartate + 5'-Phosphoribosyl-4-carboxy-5-aminoimidazole => ADP + Phosphate + 2 H+ + SAICAR in the cytosol. 1-(5-Phosphoribosyl)-5-amino-4-carboxyimidazole:L-aspartate ligase (EC 6.3.2.6), no gene assigned.
- H2O + 2',3'-Cyclic GMP => Gp in the cytosol. 2',3'-Cyclic GMP 3'-nucleotidohydrolase (EC 3.1.4.16), no gene assigned.
- H2O + Gp => Phosphate + H+ + Guanosine in the cytosol. Guanosine 3'-phosphate phosphohydrolase (EC 3.1.3.6), no gene assigned.
- 5'-Phosphoribosyl-4-carboxy-5-aminoimidazole => H+ + 5-phosphoribosyl-5-carboxyaminoimidazole in the cytosol. 5-carboxyamino-1-(5-phospho-D-ribosyl)imidazole carboxymutase (EC 5.4.99.18), no gene assigned.
- GTP + trdrd => H2O + dGTP + trdox in the cytosol. Ribonucleotide reductase: GTP (EC 1.17.4.2), no gene assigned.
- H2O + dGTP => PPi + dGMP in the cytosol. 2'-Deoxyguanosine 5'-triphosphate pyrophosphohydrolase (EC 3.6.1.19), no gene assigned.
- H2O + dGMP => Phosphate + H+ + Deoxyguanosine in the cytosol. 2'-Deoxyguanosine 5'-monophosphate phosphohydrolase (EC 3.1.3.5, 3.1.3.5), no gene assigned.
- H+ + Deoxyguanosine + Triphosphate => H2O + dGTP in the cytosol. dGTP triphosphohydrolase (EC 3.1.5.1), no gene assigned.
- ATP + dGMP <=> ADP + dGDP in the cytosol. ATP:(d)GMP phosphotransferase (EC 2.7.4.12, 2.7.4.8), no gene assigned.
- Phosphoenolpyruvate + dGDP => Pyruvate + dGTP in the cytosol. dATP:pyruvate O2-phosphotransferase (EC 2.7.1.40), no gene assigned.
- NADH + H+ + Oxalurate => NAD + Ureidoglycolate in the cytosol. (S)-Ureidoglycolate:NAD+ oxidoreductase (EC 1.1.1.154), no gene assigned.
- NADP + Ureidoglycolate <=> NADPH + H+ + Oxalurate in the cytosol. (S)-Ureidoglycolate:NADP+ oxidoreductase (EC 1.1.1.154), no gene assigned.